Organism: Oryza sativa Japonica Group
Source: PlantRegMap (part 1 of 9)

Genes with the motif in their promoter (15024):
CCZ1 CFL1 ChrSy.fgenesh.gene.13 ChrSy.fgenesh.gene.23 ChrSy.fgenesh.gene.26 ChrSy.fgenesh.gene.28 ChrSy.fgenesh.gene.30 ChrSy.fgenesh.gene.38 ChrSy.fgenesh.gene.45 ChrSy.fgenesh.gene.47 ChrSy.fgenesh.gene.49 ChrSy.fgenesh.gene.51 ChrSy.fgenesh.gene.55 ChrSy.fgenesh.gene.6 ChrSy.fgenesh.gene.69 ChrSy.fgenesh.gene.70 ChrSy.fgenesh.gene.71 ChrSy.fgenesh.gene.74 ChrSy.fgenesh.gene.8 ChrSy.fgenesh.gene.89 ChrSy.fgenesh.gene.9 ChrUn.fgenesh.gene.13 ChrUn.fgenesh.gene.17 ChrUn.fgenesh.gene.19 ChrUn.fgenesh.gene.25
ChrUn.fgenesh.gene.38 ChrUn.fgenesh.gene.52 ChrUn.fgenesh.gene.54 ChrUn.fgenesh.gene.63 ChrUn.fgenesh.gene.65 ChrUn.fgenesh.gene.66 ChrUn.fgenesh.gene.68 ChrUn.fgenesh.gene.69 ChrUn.fgenesh.gene.7 ChrUn.fgenesh.gene.71 ChrUn.fgenesh.gene.73 ChrUn.fgenesh.gene.74 ChrUn.fgenesh.gene.78 ChrUn.fgenesh.gene.79 ChrUn.fgenesh.gene.8 ChrUn.fgenesh.gene.81 ChrUn.fgenesh.gene.83 ChrUn.fgenesh.gene.84 ChrUn.fgenesh.gene.86 ChrUn.fgenesh.gene.92 ChrUn.fgenesh.gene.94 ChrUn.fgenesh.gene.96 CRO1 FEN1A IRX14
KIN14I LOC_Os01g01060 LOC_Os01g01090 LOC_Os01g01110 LOC_Os01g01115 LOC_Os01g01130 LOC_Os01g01170 LOC_Os01g01210 LOC_Os01g01302 LOC_Os01g01369 LOC_Os01g01380 LOC_Os01g01410 LOC_Os01g01420 LOC_Os01g01510 LOC_Os01g01580 LOC_Os01g01590 LOC_Os01g01620 LOC_Os01g01730 LOC_Os01g01810 LOC_Os01g01910 LOC_Os01g01930 LOC_Os01g01960 LOC_Os01g02070 LOC_Os01g02100 LOC_Os01g02139
LOC_Os01g02170 LOC_Os01g02180 LOC_Os01g02200 LOC_Os01g02210 LOC_Os01g02310 LOC_Os01g02320 LOC_Os01g02334 LOC_Os01g02580 LOC_Os01g02720 LOC_Os01g02860 LOC_Os01g02930 LOC_Os01g02970 LOC_Os01g02980 LOC_Os01g02990 LOC_Os01g03020 LOC_Os01g03030 LOC_Os01g03070 LOC_Os01g03160 LOC_Os01g03220 LOC_Os01g03280 LOC_Os01g03350 LOC_Os01g03380 LOC_Os01g03464 LOC_Os01g03600 LOC_Os01g03650
LOC_Os01g03660 LOC_Os01g03730 LOC_Os01g03770 LOC_Os01g03790 LOC_Os01g03820 LOC_Os01g03860 LOC_Os01g03900 LOC_Os01g03970 LOC_Os01g03989 LOC_Os01g04090 LOC_Os01g04110 LOC_Os01g04130 LOC_Os01g04180 LOC_Os01g04230 LOC_Os01g04250 LOC_Os01g04324 LOC_Os01g04580 LOC_Os01g04600 LOC_Os01g04660 LOC_Os01g04680 LOC_Os01g04699 LOC_Os01g04730 LOC_Os01g04790 LOC_Os01g04860 LOC_Os01g04900
LOC_Os01g04910 LOC_Os01g05000 LOC_Os01g05050 LOC_Os01g05060 LOC_Os01g05120 LOC_Os01g05140 LOC_Os01g05160 LOC_Os01g05200 LOC_Os01g05289 LOC_Os01g05340 LOC_Os01g05350 LOC_Os01g05390 LOC_Os01g05450 LOC_Os01g05460 LOC_Os01g05470 LOC_Os01g05510 LOC_Os01g05530 LOC_Os01g05540 LOC_Os01g05550 LOC_Os01g05580 LOC_Os01g05630 LOC_Os01g05680 LOC_Os01g05770 LOC_Os01g05800 LOC_Os01g05840
LOC_Os01g05850 LOC_Os01g05860 LOC_Os01g05870 LOC_Os01g05890 LOC_Os01g05900 LOC_Os01g06000 LOC_Os01g06040 LOC_Os01g06080 LOC_Os01g06130 LOC_Os01g06140 LOC_Os01g06150 LOC_Os01g06170 LOC_Os01g06200 LOC_Os01g06210 LOC_Os01g06240 LOC_Os01g06290 LOC_Os01g06330 LOC_Os01g06430 LOC_Os01g06440 LOC_Os01g06454 LOC_Os01g06460 LOC_Os01g06510 LOC_Os01g06540 LOC_Os01g06550 LOC_Os01g06600
LOC_Os01g06610 LOC_Os01g06650 LOC_Os01g06690 LOC_Os01g06710 LOC_Os01g06750 LOC_Os01g06760 LOC_Os01g06940 LOC_Os01g06990 LOC_Os01g07000 LOC_Os01g07050 LOC_Os01g07060 LOC_Os01g07070 LOC_Os01g07080 LOC_Os01g07110 LOC_Os01g07120 LOC_Os01g07160 LOC_Os01g07170 LOC_Os01g07190 LOC_Os01g07320 LOC_Os01g07330 LOC_Os01g07340 LOC_Os01g07350 LOC_Os01g07364 LOC_Os01g07430 LOC_Os01g07490
LOC_Os01g07500 LOC_Os01g07520 LOC_Os01g07590 LOC_Os01g07600 LOC_Os01g07610 LOC_Os01g07640 LOC_Os01g07680 LOC_Os01g07870 LOC_Os01g07880 LOC_Os01g07910 LOC_Os01g07970 LOC_Os01g08020 LOC_Os01g08100 LOC_Os01g08110 LOC_Os01g08120 LOC_Os01g08150 LOC_Os01g08160 LOC_Os01g08180 LOC_Os01g08310 LOC_Os01g08320 LOC_Os01g08360 LOC_Os01g08440 LOC_Os01g08464 LOC_Os01g08510 LOC_Os01g08550
LOC_Os01g08560 LOC_Os01g08570 LOC_Os01g08580 LOC_Os01g08590 LOC_Os01g08600 LOC_Os01g08610 LOC_Os01g08630 LOC_Os01g08640 LOC_Os01g08660 LOC_Os01g08670 LOC_Os01g08680 LOC_Os01g08690 LOC_Os01g08700 LOC_Os01g08770 LOC_Os01g08790 LOC_Os01g08820 LOC_Os01g08830 LOC_Os01g08850 LOC_Os01g08880 LOC_Os01g08940 LOC_Os01g08960 LOC_Os01g08970 LOC_Os01g08990 LOC_Os01g09020 LOC_Os01g09060
LOC_Os01g09110 LOC_Os01g09130 LOC_Os01g09140 LOC_Os01g09212 LOC_Os01g09230 LOC_Os01g09246 LOC_Os01g09252 LOC_Os01g09260 LOC_Os01g09280 LOC_Os01g09310 LOC_Os01g09340 LOC_Os01g09350 LOC_Os01g09400 LOC_Os01g09440 LOC_Os01g09460 LOC_Os01g09500 LOC_Os01g09510 LOC_Os01g09560 LOC_Os01g09610 LOC_Os01g09660 LOC_Os01g09665 LOC_Os01g09670 LOC_Os01g09680 LOC_Os01g09720 LOC_Os01g09750
LOC_Os01g09760 LOC_Os01g09770 LOC_Os01g09830 LOC_Os01g09880 LOC_Os01g10000 LOC_Os01g10010 LOC_Os01g10060 LOC_Os01g10090 LOC_Os01g10100 LOC_Os01g10230 LOC_Os01g10240 LOC_Os01g10250 LOC_Os01g10260 LOC_Os01g10280 LOC_Os01g10290 LOC_Os01g10300 LOC_Os01g10310 LOC_Os01g10320 LOC_Os01g10340 LOC_Os01g10350 LOC_Os01g10420 LOC_Os01g10430 LOC_Os01g10440 LOC_Os01g10460 LOC_Os01g10470
LOC_Os01g10480 LOC_Os01g10580 LOC_Os01g10600 LOC_Os01g10610 LOC_Os01g10630 LOC_Os01g10650 LOC_Os01g10660 LOC_Os01g10680 LOC_Os01g10740 LOC_Os01g10750 LOC_Os01g10760 LOC_Os01g10780 LOC_Os01g10790 LOC_Os01g10820 LOC_Os01g10860 LOC_Os01g10880 LOC_Os01g10900 LOC_Os01g10940 LOC_Os01g10960 LOC_Os01g11020 LOC_Os01g11080 LOC_Os01g11190 LOC_Os01g11260 LOC_Os01g11340 LOC_Os01g11350
LOC_Os01g11460 LOC_Os01g11470 LOC_Os01g11500 LOC_Os01g11580 LOC_Os01g11660 LOC_Os01g11670 LOC_Os01g11740 LOC_Os01g11750 LOC_Os01g11770 LOC_Os01g11780 LOC_Os01g11790 LOC_Os01g11830 LOC_Os01g11850 LOC_Os01g11970 LOC_Os01g12010 LOC_Os01g12020 LOC_Os01g12090 LOC_Os01g12120 LOC_Os01g12140 LOC_Os01g12180 LOC_Os01g12220 LOC_Os01g12230 LOC_Os01g12270 LOC_Os01g12304 LOC_Os01g12340
LOC_Os01g12381 LOC_Os01g12390 LOC_Os01g12460 LOC_Os01g12464 LOC_Os01g12470 LOC_Os01g12480 LOC_Os01g12500 LOC_Os01g12520 LOC_Os01g12530 LOC_Os01g12540 LOC_Os01g12560 LOC_Os01g12610 LOC_Os01g12650 LOC_Os01g12670 LOC_Os01g12690 LOC_Os01g12710 LOC_Os01g12780 LOC_Os01g12800 LOC_Os01g12860 LOC_Os01g12870 LOC_Os01g12880 LOC_Os01g12890 LOC_Os01g12920 LOC_Os01g12930 LOC_Os01g12940
LOC_Os01g12950 LOC_Os01g13050 LOC_Os01g13080 LOC_Os01g13100 LOC_Os01g13150 LOC_Os01g13170 LOC_Os01g13200 LOC_Os01g13260 LOC_Os01g13270 LOC_Os01g13310 LOC_Os01g13320 LOC_Os01g13340 LOC_Os01g13350 LOC_Os01g13370 LOC_Os01g13420 LOC_Os01g13500 LOC_Os01g13570 LOC_Os01g13590 LOC_Os01g13620 LOC_Os01g13630 LOC_Os01g13640 LOC_Os01g13660 LOC_Os01g13670 LOC_Os01g13710 LOC_Os01g13720
LOC_Os01g13730 LOC_Os01g13800 LOC_Os01g13810 LOC_Os01g13820 LOC_Os01g13830 LOC_Os01g13840 LOC_Os01g13850 LOC_Os01g13900 LOC_Os01g14000 LOC_Os01g14040 LOC_Os01g14070 LOC_Os01g14110 LOC_Os01g14120 LOC_Os01g14130 LOC_Os01g14170 LOC_Os01g14180 LOC_Os01g14190 LOC_Os01g14240 LOC_Os01g14270 LOC_Os01g14280 LOC_Os01g14320 LOC_Os01g14330 LOC_Os01g14340 LOC_Os01g14370 LOC_Os01g14380
LOC_Os01g14410 LOC_Os01g14430 LOC_Os01g14440 LOC_Os01g14540 LOC_Os01g14730 LOC_Os01g14750 LOC_Os01g14760 LOC_Os01g14770 LOC_Os01g14830 LOC_Os01g14860 LOC_Os01g14870 LOC_Os01g14880 LOC_Os01g14890 LOC_Os01g14900 LOC_Os01g14920 LOC_Os01g14926 LOC_Os01g14960 LOC_Os01g14970 LOC_Os01g15020 LOC_Os01g15190 LOC_Os01g15240 LOC_Os01g15250 LOC_Os01g15260 LOC_Os01g15290 LOC_Os01g15300
LOC_Os01g15420 LOC_Os01g15448 LOC_Os01g15510 LOC_Os01g15530 LOC_Os01g15590 LOC_Os01g15660 LOC_Os01g15780 LOC_Os01g15790 LOC_Os01g15800 LOC_Os01g15850 LOC_Os01g15860 LOC_Os01g15920 LOC_Os01g15934 LOC_Os01g15950 LOC_Os01g16020 LOC_Os01g16100 LOC_Os01g16146 LOC_Os01g16210 LOC_Os01g16230 LOC_Os01g16280 LOC_Os01g16300 LOC_Os01g16310 LOC_Os01g16320 LOC_Os01g16340 LOC_Os01g16380
LOC_Os01g16414 LOC_Os01g16430 LOC_Os01g16440 LOC_Os01g16470 LOC_Os01g16540 LOC_Os01g16550 LOC_Os01g16560 LOC_Os01g16610 LOC_Os01g16640 LOC_Os01g16650 LOC_Os01g16714 LOC_Os01g16750 LOC_Os01g16770 LOC_Os01g16900 LOC_Os01g16910 LOC_Os01g16920 LOC_Os01g16930 LOC_Os01g17000 LOC_Os01g17010 LOC_Os01g17020 LOC_Os01g17040 LOC_Os01g17050 LOC_Os01g17065 LOC_Os01g17150 LOC_Os01g17160
LOC_Os01g17180 LOC_Os01g17279 LOC_Os01g17300 LOC_Os01g17330 LOC_Os01g17370 LOC_Os01g17402 LOC_Os01g17430 LOC_Os01g17450 LOC_Os01g17980 LOC_Os01g17990 LOC_Os01g18000 LOC_Os01g18010 LOC_Os01g18030 LOC_Os01g18060 LOC_Os01g18070 LOC_Os01g18130 LOC_Os01g18150 LOC_Os01g18160 LOC_Os01g18200 LOC_Os01g18230 LOC_Os01g18250 LOC_Os01g18280 LOC_Os01g18310 LOC_Os01g18320 LOC_Os01g18340
LOC_Os01g18350 LOC_Os01g18390 LOC_Os01g18500 LOC_Os01g18560 LOC_Os01g18584 LOC_Os01g18660 LOC_Os01g18680 LOC_Os01g18700 LOC_Os01g18720 LOC_Os01g18744 LOC_Os01g18760 LOC_Os01g18770 LOC_Os01g18790 LOC_Os01g18850 LOC_Os01g18880 LOC_Os01g18980 LOC_Os01g19000 LOC_Os01g19050 LOC_Os01g19080 LOC_Os01g19150 LOC_Os01g19160 LOC_Os01g19170 LOC_Os01g19190 LOC_Os01g19200 LOC_Os01g19210
LOC_Os01g19320 LOC_Os01g19340 LOC_Os01g19390 LOC_Os01g19470 LOC_Os01g19529 LOC_Os01g19640 LOC_Os01g19660 LOC_Os01g19780 LOC_Os01g19800 LOC_Os01g19820 LOC_Os01g19840 LOC_Os01g19880 LOC_Os01g19894 LOC_Os01g19970 LOC_Os01g20000 LOC_Os01g20060 LOC_Os01g20120 LOC_Os01g20190 LOC_Os01g20720 LOC_Os01g20800 LOC_Os01g20850 LOC_Os01g20860 LOC_Os01g20894 LOC_Os01g20920 LOC_Os01g20930
LOC_Os01g20970 LOC_Os01g21110 LOC_Os01g21130 LOC_Os01g21180 LOC_Os01g21260 LOC_Os01g21270 LOC_Os01g21290 LOC_Os01g21380 LOC_Os01g21390 LOC_Os01g21400 LOC_Os01g21490 LOC_Os01g21550 LOC_Os01g21580 LOC_Os01g21585 LOC_Os01g21590 LOC_Os01g21620 LOC_Os01g21660 LOC_Os01g21750 LOC_Os01g21810 LOC_Os01g21850 LOC_Os01g21920 LOC_Os01g21940 LOC_Os01g21990 LOC_Os01g22050 LOC_Os01g22090
LOC_Os01g22100 LOC_Os01g22150 LOC_Os01g22249 LOC_Os01g22309 LOC_Os01g22370 LOC_Os01g22390 LOC_Os01g22430 LOC_Os01g22440 LOC_Os01g22450 LOC_Os01g22490 LOC_Os01g22500 LOC_Os01g22560 LOC_Os01g22570 LOC_Os01g22590 LOC_Os01g22600 LOC_Os01g22630 LOC_Os01g22640 LOC_Os01g22720 LOC_Os01g22820 LOC_Os01g22860 LOC_Os01g22990 LOC_Os01g23010 LOC_Os01g23060 LOC_Os01g23070 LOC_Os01g23100
LOC_Os01g23130 LOC_Os01g23144 LOC_Os01g23180 LOC_Os01g23239 LOC_Os01g23270 LOC_Os01g23290 LOC_Os01g23330 LOC_Os01g23380 LOC_Os01g23390 LOC_Os01g23460 LOC_Os01g23480 LOC_Os01g23520 LOC_Os01g23610 LOC_Os01g23640 LOC_Os01g23650 LOC_Os01g23660 LOC_Os01g23750 LOC_Os01g23770 LOC_Os01g23790 LOC_Os01g23820 LOC_Os01g23930 LOC_Os01g23940 LOC_Os01g24110 LOC_Os01g24120 LOC_Os01g24190
LOC_Os01g24210 LOC_Os01g24240 LOC_Os01g24260 LOC_Os01g24350 LOC_Os01g24420 LOC_Os01g24530 LOC_Os01g24590 LOC_Os01g24650 LOC_Os01g24690 LOC_Os01g24720 LOC_Os01g24750 LOC_Os01g24760 LOC_Os01g24790 LOC_Os01g24820 LOC_Os01g24950 LOC_Os01g25040 LOC_Os01g25080 LOC_Os01g25130 LOC_Os01g25210 LOC_Os01g25230 LOC_Os01g25240 LOC_Os01g25250 LOC_Os01g25260 LOC_Os01g25270 LOC_Os01g25360
LOC_Os01g25560 LOC_Os01g25600 LOC_Os01g25610 LOC_Os01g25630 LOC_Os01g25660 LOC_Os01g25700 LOC_Os01g25890 LOC_Os01g25940 LOC_Os01g26039 LOC_Os01g26060 LOC_Os01g26070 LOC_Os01g26080 LOC_Os01g26090 LOC_Os01g26100 LOC_Os01g26110 LOC_Os01g26130 LOC_Os01g26290 LOC_Os01g26400 LOC_Os01g26930 LOC_Os01g26990 LOC_Os01g27000 LOC_Os01g27020 LOC_Os01g27050 LOC_Os01g27080 LOC_Os01g27160
LOC_Os01g27320 LOC_Os01g27490 LOC_Os01g27510 LOC_Os01g27710 LOC_Os01g27800 LOC_Os01g27820 LOC_Os01g27850 LOC_Os01g27880 LOC_Os01g28000 LOC_Os01g28020 LOC_Os01g28040 LOC_Os01g28184 LOC_Os01g28200 LOC_Os01g28220 LOC_Os01g28290 LOC_Os01g28350 LOC_Os01g28410 LOC_Os01g28490 LOC_Os01g28540 LOC_Os01g28710 LOC_Os01g28720 LOC_Os01g28790 LOC_Os01g28894 LOC_Os01g28910 LOC_Os01g28920
LOC_Os01g28980 LOC_Os01g29030 LOC_Os01g29150 LOC_Os01g29210 LOC_Os01g29320 LOC_Os01g29370 LOC_Os01g29550 LOC_Os01g29580 LOC_Os01g29590 LOC_Os01g29600 LOC_Os01g29710 LOC_Os01g29790 LOC_Os01g29820 LOC_Os01g29830 LOC_Os01g31110 LOC_Os01g31140 LOC_Os01g31170 LOC_Os01g31310 LOC_Os01g31480 LOC_Os01g31570 LOC_Os01g31629 LOC_Os01g31714 LOC_Os01g31780 LOC_Os01g31810 LOC_Os01g31870
LOC_Os01g31890 LOC_Os01g31920 LOC_Os01g31950 LOC_Os01g32000 LOC_Os01g32080 LOC_Os01g32130 LOC_Os01g32140 LOC_Os01g32170 LOC_Os01g32184 LOC_Os01g32410 LOC_Os01g32460 LOC_Os01g32540 LOC_Os01g32550 LOC_Os01g32560 LOC_Os01g32710 LOC_Os01g32920 LOC_Os01g32940 LOC_Os01g32950 LOC_Os01g32964 LOC_Os01g32980 LOC_Os01g32990 LOC_Os01g33050 LOC_Os01g33060 LOC_Os01g33110 LOC_Os01g33142
LOC_Os01g33150 LOC_Os01g33160 LOC_Os01g33360 LOC_Os01g33400 LOC_Os01g33450 LOC_Os01g33480 LOC_Os01g33490 LOC_Os01g33630 LOC_Os01g33784 LOC_Os01g33820 LOC_Os01g33830 LOC_Os01g33869 LOC_Os01g33900 LOC_Os01g34010 LOC_Os01g34030 LOC_Os01g34040 LOC_Os01g34060 LOC_Os01g34090 LOC_Os01g34110 LOC_Os01g34180 LOC_Os01g34200 LOC_Os01g34230 LOC_Os01g34260 LOC_Os01g34360 LOC_Os01g34390
LOC_Os01g34410 LOC_Os01g34440 LOC_Os01g34460 LOC_Os01g34470 LOC_Os01g34480 LOC_Os01g34490 LOC_Os01g34510 LOC_Os01g34520 LOC_Os01g34530 LOC_Os01g34614 LOC_Os01g34620 LOC_Os01g34670 LOC_Os01g34690 LOC_Os01g34760 LOC_Os01g34810 LOC_Os01g34900 LOC_Os01g34940 LOC_Os01g34970 LOC_Os01g35050 LOC_Os01g35110 LOC_Os01g35149 LOC_Os01g35270 LOC_Os01g35310 LOC_Os01g35370 LOC_Os01g35470
LOC_Os01g35530 LOC_Os01g35580 LOC_Os01g35590 LOC_Os01g35610 LOC_Os01g35730 LOC_Os01g35760 LOC_Os01g35830 LOC_Os01g35850 LOC_Os01g35860 LOC_Os01g35890 LOC_Os01g35910 LOC_Os01g35950 LOC_Os01g35960 LOC_Os01g35990 LOC_Os01g36020 LOC_Os01g36030 LOC_Os01g36060 LOC_Os01g36064 LOC_Os01g36070 LOC_Os01g36090 LOC_Os01g36100 LOC_Os01g36110 LOC_Os01g36120 LOC_Os01g36140 LOC_Os01g36250
LOC_Os01g36260 LOC_Os01g36270 LOC_Os01g36340 LOC_Os01g36380 LOC_Os01g36390 LOC_Os01g36460 LOC_Os01g36470 LOC_Os01g36540 LOC_Os01g36600 LOC_Os01g36610 LOC_Os01g36630 LOC_Os01g36690 LOC_Os01g36772 LOC_Os01g36790 LOC_Os01g36810 LOC_Os01g36830 LOC_Os01g36840 LOC_Os01g36860 LOC_Os01g36870 LOC_Os01g36970 LOC_Os01g36984 LOC_Os01g37090 LOC_Os01g37100 LOC_Os01g37180 LOC_Os01g37200
LOC_Os01g37220 LOC_Os01g37370 LOC_Os01g37390 LOC_Os01g37400 LOC_Os01g37410 LOC_Os01g37510 LOC_Os01g37600 LOC_Os01g37610 LOC_Os01g37720 LOC_Os01g37790 LOC_Os01g37800 LOC_Os01g37825 LOC_Os01g37842 LOC_Os01g37850 LOC_Os01g37900 LOC_Os01g37920 LOC_Os01g37950 LOC_Os01g37970 LOC_Os01g38030 LOC_Os01g38100 LOC_Os01g38180 LOC_Os01g38280 LOC_Os01g38290 LOC_Os01g38300 LOC_Os01g38310
LOC_Os01g38340 LOC_Os01g38450 LOC_Os01g38520 LOC_Os01g38530 LOC_Os01g38580 LOC_Os01g38660 LOC_Os01g38700 LOC_Os01g38710 LOC_Os01g38740 LOC_Os01g38850 LOC_Os01g38860 LOC_Os01g38960 LOC_Os01g38970 LOC_Os01g39020 LOC_Os01g39050 LOC_Os01g39080 LOC_Os01g39100 LOC_Os01g39120 LOC_Os01g39134 LOC_Os01g39136 LOC_Os01g39150 LOC_Os01g39160 LOC_Os01g39220 LOC_Os01g39250 LOC_Os01g39270
LOC_Os01g39280 LOC_Os01g39320 LOC_Os01g39350 LOC_Os01g39464 LOC_Os01g39590 LOC_Os01g39660 LOC_Os01g39670 LOC_Os01g39700 LOC_Os01g39760 LOC_Os01g39780 LOC_Os01g39870 LOC_Os01g39960 LOC_Os01g40000 LOC_Os01g40030 LOC_Os01g40050 LOC_Os01g40080 LOC_Os01g40094 LOC_Os01g40120 LOC_Os01g40140 LOC_Os01g40170 LOC_Os01g40240 LOC_Os01g40250 LOC_Os01g40320 LOC_Os01g40330 LOC_Os01g40560
LOC_Os01g40570 LOC_Os01g40610 LOC_Os01g40620 LOC_Os01g40640 LOC_Os01g40650 LOC_Os01g40670 LOC_Os01g40680 LOC_Os01g40720 LOC_Os01g40820 LOC_Os01g40830 LOC_Os01g40910 LOC_Os01g40940 LOC_Os01g40950 LOC_Os01g40980 LOC_Os01g40990 LOC_Os01g41020 LOC_Os01g41040 LOC_Os01g41060 LOC_Os01g41110 LOC_Os01g41210 LOC_Os01g41250 LOC_Os01g41260 LOC_Os01g41280 LOC_Os01g41290 LOC_Os01g41300
LOC_Os01g41340 LOC_Os01g41410 LOC_Os01g41480 LOC_Os01g41550 LOC_Os01g41600 LOC_Os01g41680 LOC_Os01g41720 LOC_Os01g41740 LOC_Os01g41760 LOC_Os01g41790 LOC_Os01g41850 LOC_Os01g41870 LOC_Os01g41900 LOC_Os01g41920 LOC_Os01g41960 LOC_Os01g41970 LOC_Os01g41980 LOC_Os01g42020 LOC_Os01g42024 LOC_Os01g42040 LOC_Os01g42070 LOC_Os01g42080 LOC_Os01g42100 LOC_Os01g42120 LOC_Os01g42130
LOC_Os01g42140 LOC_Os01g42210 LOC_Os01g42220 LOC_Os01g42280 LOC_Os01g42370 LOC_Os01g42400 LOC_Os01g42420 LOC_Os01g42470 LOC_Os01g42480 LOC_Os01g42490 LOC_Os01g42500 LOC_Os01g42510 LOC_Os01g42540 LOC_Os01g42550 LOC_Os01g42600 LOC_Os01g42620 LOC_Os01g42630 LOC_Os01g42640 LOC_Os01g42660 LOC_Os01g42740 LOC_Os01g42770 LOC_Os01g42850 LOC_Os01g42870 LOC_Os01g42909 LOC_Os01g42934
LOC_Os01g42950 LOC_Os01g42960 LOC_Os01g42980 LOC_Os01g42990 LOC_Os01g43010 LOC_Os01g43060 LOC_Os01g43100 LOC_Os01g43130 LOC_Os01g43140 LOC_Os01g43170 LOC_Os01g43200 LOC_Os01g43250 LOC_Os01g43260 LOC_Os01g43290 LOC_Os01g43310 LOC_Os01g43400 LOC_Os01g43410 LOC_Os01g43440 LOC_Os01g43450 LOC_Os01g43470 LOC_Os01g43500 LOC_Os01g43510 LOC_Os01g43520 LOC_Os01g43540 LOC_Os01g43560
LOC_Os01g43570 LOC_Os01g43630 LOC_Os01g43690 LOC_Os01g43700 LOC_Os01g43790 LOC_Os01g43820 LOC_Os01g43860 LOC_Os01g43880 LOC_Os01g43920 LOC_Os01g44000 LOC_Os01g44100 LOC_Os01g44180 LOC_Os01g44190 LOC_Os01g44250 LOC_Os01g44270 LOC_Os01g44310 LOC_Os01g44320 LOC_Os01g44330 LOC_Os01g44370 LOC_Os01g44394 LOC_Os01g45040 LOC_Os01g45050 LOC_Os01g45070 LOC_Os01g45120 LOC_Os01g45130
LOC_Os01g45150 LOC_Os01g45220 LOC_Os01g45260 LOC_Os01g45290 LOC_Os01g45310 LOC_Os01g45320 LOC_Os01g45350 LOC_Os01g45360 LOC_Os01g45380 LOC_Os01g45390 LOC_Os01g45410 LOC_Os01g45620 LOC_Os01g45624 LOC_Os01g45659 LOC_Os01g45710 LOC_Os01g45770 LOC_Os01g45780 LOC_Os01g45790 LOC_Os01g45800 LOC_Os01g45850 LOC_Os01g45990 LOC_Os01g46040 LOC_Os01g46050 LOC_Os01g46090 LOC_Os01g46110
LOC_Os01g46200 LOC_Os01g46210 LOC_Os01g46230 LOC_Os01g46300 LOC_Os01g46380 LOC_Os01g46440 LOC_Os01g46554 LOC_Os01g46580 LOC_Os01g46590 LOC_Os01g46650 LOC_Os01g46680 LOC_Os01g46710 LOC_Os01g46730 LOC_Os01g46750 LOC_Os01g46800 LOC_Os01g46830 LOC_Os01g46860 LOC_Os01g46870 LOC_Os01g46890 LOC_Os01g46900 LOC_Os01g46932 LOC_Os01g47100 LOC_Os01g47160 LOC_Os01g47190 LOC_Os01g47262
LOC_Os01g47270 LOC_Os01g47300 LOC_Os01g47310 LOC_Os01g47340 LOC_Os01g47350 LOC_Os01g47360 LOC_Os01g47440 LOC_Os01g47450 LOC_Os01g47460 LOC_Os01g47480 LOC_Os01g47570 LOC_Os01g47600 LOC_Os01g47610 LOC_Os01g47620 LOC_Os01g47630 LOC_Os01g47650 LOC_Os01g47670 LOC_Os01g47690 LOC_Os01g47850 LOC_Os01g47910 LOC_Os01g47970 LOC_Os01g48070 LOC_Os01g48140 LOC_Os01g48170 LOC_Os01g48190
LOC_Os01g48210 LOC_Os01g48220 LOC_Os01g48280 LOC_Os01g48290 LOC_Os01g48380 LOC_Os01g48480 LOC_Os01g48500 LOC_Os01g48540 LOC_Os01g48590 LOC_Os01g48780 LOC_Os01g48810 LOC_Os01g48920 LOC_Os01g48930 LOC_Os01g48950 LOC_Os01g49010 LOC_Os01g49080 LOC_Os01g49110 LOC_Os01g49180 LOC_Os01g49270 LOC_Os01g49290 LOC_Os01g49310 LOC_Os01g49330 LOC_Os01g49340 LOC_Os01g49360 LOC_Os01g49420
LOC_Os01g49570 LOC_Os01g49710 LOC_Os01g49730 LOC_Os01g49770 LOC_Os01g49780 LOC_Os01g49790 LOC_Os01g49810 LOC_Os01g49890 LOC_Os01g49900 LOC_Os01g49930 LOC_Os01g49960 LOC_Os01g49970 LOC_Os01g50050 LOC_Os01g50100 LOC_Os01g50120 LOC_Os01g50140 LOC_Os01g50410 LOC_Os01g50490 LOC_Os01g50510 LOC_Os01g50560 LOC_Os01g50650 LOC_Os01g50700 LOC_Os01g50730 LOC_Os01g50740 LOC_Os01g50880
LOC_Os01g50930 LOC_Os01g50960 LOC_Os01g51230 LOC_Os01g51240 LOC_Os01g51250 LOC_Os01g51270 LOC_Os01g51410 LOC_Os01g51450 LOC_Os01g51490 LOC_Os01g51530 LOC_Os01g51590 LOC_Os01g51620 LOC_Os01g51690 LOC_Os01g51720 LOC_Os01g51730 LOC_Os01g51770 LOC_Os01g51810 LOC_Os01g51890 LOC_Os01g51904 LOC_Os01g51930 LOC_Os01g51960 LOC_Os01g51970 LOC_Os01g52000 LOC_Os01g52020 LOC_Os01g52080
LOC_Os01g52090 LOC_Os01g52200 LOC_Os01g52250 LOC_Os01g52260 LOC_Os01g52400 LOC_Os01g52430 LOC_Os01g52440 LOC_Os01g52514 LOC_Os01g52590 LOC_Os01g52630 LOC_Os01g52670 LOC_Os01g52700 LOC_Os01g52720 LOC_Os01g52780 LOC_Os01g52810 LOC_Os01g52820 LOC_Os01g52851 LOC_Os01g52910 LOC_Os01g52970 LOC_Os01g53060 LOC_Os01g53070 LOC_Os01g53100 LOC_Os01g53140 LOC_Os01g53230 LOC_Os01g53240
LOC_Os01g53250 LOC_Os01g53260 LOC_Os01g53280 LOC_Os01g53294 LOC_Os01g53340 LOC_Os01g53360 LOC_Os01g53370 LOC_Os01g53500 LOC_Os01g53560 LOC_Os01g53610 LOC_Os01g53630 LOC_Os01g53720 LOC_Os01g53820 LOC_Os01g53830 LOC_Os01g53840 LOC_Os01g53850 LOC_Os01g53860 LOC_Os01g53940 LOC_Os01g53980 LOC_Os01g54000 LOC_Os01g54010 LOC_Os01g54020 LOC_Os01g54030 LOC_Os01g54300 LOC_Os01g54380
LOC_Os01g54390 LOC_Os01g54424 LOC_Os01g54540 LOC_Os01g54610 LOC_Os01g54620 LOC_Os01g54630 LOC_Os01g54640 LOC_Os01g54680 LOC_Os01g54714 LOC_Os01g54750 LOC_Os01g54770 LOC_Os01g54784 LOC_Os01g54800 LOC_Os01g54820 LOC_Os01g54880 LOC_Os01g54900 LOC_Os01g54910 LOC_Os01g54940 LOC_Os01g54960 LOC_Os01g54969 LOC_Os01g55020 LOC_Os01g55070 LOC_Os01g55090 LOC_Os01g55094 LOC_Os01g55120
LOC_Os01g55170 LOC_Os01g55180 LOC_Os01g55220 LOC_Os01g55250 LOC_Os01g55280 LOC_Os01g55290 LOC_Os01g55300 LOC_Os01g55450 LOC_Os01g55590 LOC_Os01g55620 LOC_Os01g55660 LOC_Os01g55730 LOC_Os01g55740 LOC_Os01g55850 LOC_Os01g55880 LOC_Os01g55890 LOC_Os01g55900 LOC_Os01g55920 LOC_Os01g55960 LOC_Os01g55974 LOC_Os01g56050 LOC_Os01g56080 LOC_Os01g56110 LOC_Os01g56120 LOC_Os01g56130
LOC_Os01g56140 LOC_Os01g56170 LOC_Os01g56180 LOC_Os01g56210 LOC_Os01g56235 LOC_Os01g56400 LOC_Os01g56420 LOC_Os01g56540 LOC_Os01g56590 LOC_Os01g56630 LOC_Os01g56640 LOC_Os01g56670 LOC_Os01g56700 LOC_Os01g56720 LOC_Os01g56780 LOC_Os01g56830 LOC_Os01g56850 LOC_Os01g56870 LOC_Os01g56910 LOC_Os01g56969 LOC_Os01g56990 LOC_Os01g57082 LOC_Os01g57294 LOC_Os01g57310 LOC_Os01g57324
LOC_Os01g57370 LOC_Os01g57410 LOC_Os01g57450 LOC_Os01g57480 LOC_Os01g57510 LOC_Os01g57580 LOC_Os01g57590 LOC_Os01g57620 LOC_Os01g57630 LOC_Os01g57650 LOC_Os01g57690 LOC_Os01g57790 LOC_Os01g57900 LOC_Os01g57910 LOC_Os01g58080 LOC_Os01g58100 LOC_Os01g58160 LOC_Os01g58170 LOC_Os01g58230 LOC_Os01g58300 LOC_Os01g58350 LOC_Os01g58400 LOC_Os01g58459 LOC_Os01g58470 LOC_Os01g58500
LOC_Os01g58510 LOC_Os01g58610 LOC_Os01g58630 LOC_Os01g58670 LOC_Os01g58700 LOC_Os01g58710 LOC_Os01g58750 LOC_Os01g58754 LOC_Os01g58770 LOC_Os01g58780 LOC_Os01g58810 LOC_Os01g58850 LOC_Os01g58870 LOC_Os01g58980 LOC_Os01g58990 LOC_Os01g59009 LOC_Os01g59030 LOC_Os01g59050 LOC_Os01g59060 LOC_Os01g59070 LOC_Os01g59080 LOC_Os01g59090 LOC_Os01g59110 LOC_Os01g59130 LOC_Os01g59160
LOC_Os01g59170 LOC_Os01g59200 LOC_Os01g59210 LOC_Os01g59240 LOC_Os01g59310 LOC_Os01g59320 LOC_Os01g59340 LOC_Os01g59370 LOC_Os01g59390 LOC_Os01g59430 LOC_Os01g59480 LOC_Os01g59490 LOC_Os01g59510 LOC_Os01g59520 LOC_Os01g59710 LOC_Os01g59730 LOC_Os01g59750 LOC_Os01g59770 LOC_Os01g59780 LOC_Os01g59940 LOC_Os01g59970 LOC_Os01g59990 LOC_Os01g60000 LOC_Os01g60050 LOC_Os01g60090
LOC_Os01g60110 LOC_Os01g60150 LOC_Os01g60170 LOC_Os01g60180 LOC_Os01g60190 LOC_Os01g60250 LOC_Os01g60389 LOC_Os01g60430 LOC_Os01g60450 LOC_Os01g60480 LOC_Os01g60500 LOC_Os01g60549 LOC_Os01g60569 LOC_Os01g60610 LOC_Os01g60660 LOC_Os01g60750 LOC_Os01g60760 LOC_Os01g60790 LOC_Os01g60870 LOC_Os01g60890 LOC_Os01g61044 LOC_Os01g61170 LOC_Os01g61180 LOC_Os01g61210 LOC_Os01g61220
LOC_Os01g61260 LOC_Os01g61300 LOC_Os01g61310 LOC_Os01g61350 LOC_Os01g61380 LOC_Os01g61410 LOC_Os01g61420 LOC_Os01g61450 LOC_Os01g61510 LOC_Os01g61520 LOC_Os01g61530 LOC_Os01g61540 LOC_Os01g61630 LOC_Os01g61690 LOC_Os01g61720 LOC_Os01g61810 LOC_Os01g61814 LOC_Os01g61830 LOC_Os01g61880 LOC_Os01g61930 LOC_Os01g61960 LOC_Os01g62040 LOC_Os01g62090 LOC_Os01g62120 LOC_Os01g62130
LOC_Os01g62180 LOC_Os01g62210 LOC_Os01g62230 LOC_Os01g62340 LOC_Os01g62360 LOC_Os01g62420 LOC_Os01g62450 LOC_Os01g62530 LOC_Os01g62560 LOC_Os01g62584 LOC_Os01g62600 LOC_Os01g62620 LOC_Os01g62640 LOC_Os01g62700 LOC_Os01g62730 LOC_Os01g62850 LOC_Os01g62860 LOC_Os01g62900 LOC_Os01g63010 LOC_Os01g63050 LOC_Os01g63080 LOC_Os01g63100 LOC_Os01g63120 LOC_Os01g63140 LOC_Os01g63160
LOC_Os01g63170 LOC_Os01g63260 LOC_Os01g63330 LOC_Os01g63530 LOC_Os01g63640 LOC_Os01g63710 LOC_Os01g63840 LOC_Os01g63900 LOC_Os01g63910 LOC_Os01g63950 LOC_Os01g64030 LOC_Os01g64050 LOC_Os01g64060 LOC_Os01g64090 LOC_Os01g64220 LOC_Os01g64230 LOC_Os01g64300 LOC_Os01g64380 LOC_Os01g64530 LOC_Os01g64540 LOC_Os01g64630 LOC_Os01g64660 LOC_Os01g64680 LOC_Os01g64690 LOC_Os01g64720
LOC_Os01g64740 LOC_Os01g64790 LOC_Os01g64800 LOC_Os01g64880 LOC_Os01g64900 LOC_Os01g64970 LOC_Os01g64980 LOC_Os01g64990 LOC_Os01g65000 LOC_Os01g65060 LOC_Os01g65090 LOC_Os01g65120 LOC_Os01g65140 LOC_Os01g65150 LOC_Os01g65260 LOC_Os01g65300 LOC_Os01g65320 LOC_Os01g65330 LOC_Os01g65340 LOC_Os01g65350 LOC_Os01g65370 LOC_Os01g65380 LOC_Os01g65400 LOC_Os01g65420 LOC_Os01g65560
LOC_Os01g65580 LOC_Os01g65600 LOC_Os01g65700 LOC_Os01g65730 LOC_Os01g65750 LOC_Os01g65760 LOC_Os01g65840 LOC_Os01g65940 LOC_Os01g66020 LOC_Os01g66160 LOC_Os01g66190 LOC_Os01g66230 LOC_Os01g66240 LOC_Os01g66260 LOC_Os01g66330 LOC_Os01g66360 LOC_Os01g66379 LOC_Os01g66400 LOC_Os01g66450 LOC_Os01g66520 LOC_Os01g66560 LOC_Os01g66570 LOC_Os01g66620 LOC_Os01g66710 LOC_Os01g66800
LOC_Os01g66870 LOC_Os01g66910 LOC_Os01g66990 LOC_Os01g67110 LOC_Os01g67134 LOC_Os01g67160 LOC_Os01g67170 LOC_Os01g67180 LOC_Os01g67200 LOC_Os01g67210 LOC_Os01g67220 LOC_Os01g67270 LOC_Os01g67280 LOC_Os01g67314 LOC_Os01g67360 LOC_Os01g67420 LOC_Os01g67430 LOC_Os01g67440 LOC_Os01g67450 LOC_Os01g67480 LOC_Os01g67500 LOC_Os01g67530 LOC_Os01g67540 LOC_Os01g67550 LOC_Os01g67570
LOC_Os01g67640 LOC_Os01g67700 LOC_Os01g67720 LOC_Os01g67730 LOC_Os01g67750 LOC_Os01g67800 LOC_Os01g67820 LOC_Os01g67900 LOC_Os01g67910 LOC_Os01g67930 LOC_Os01g67940 LOC_Os01g67950 LOC_Os01g68010 LOC_Os01g68070 LOC_Os01g68120 LOC_Os01g68160 LOC_Os01g68179 LOC_Os01g68210 LOC_Os01g68230 LOC_Os01g68240 LOC_Os01g68260 LOC_Os01g68310 LOC_Os01g68320 LOC_Os01g68330 LOC_Os01g68340
LOC_Os01g68390 LOC_Os01g68400 LOC_Os01g68420 LOC_Os01g68440 LOC_Os01g68450 LOC_Os01g68524 LOC_Os01g68540 LOC_Os01g68670 LOC_Os01g68710 LOC_Os01g68800 LOC_Os01g68810 LOC_Os01g68860 LOC_Os01g68950 LOC_Os01g68960 LOC_Os01g68970 LOC_Os01g69090 LOC_Os01g69120 LOC_Os01g69200 LOC_Os01g69240 LOC_Os01g69250 LOC_Os01g69270 LOC_Os01g69290 LOC_Os01g69900 LOC_Os01g69970 LOC_Os01g69990
LOC_Os01g70050 LOC_Os01g70080 LOC_Os01g70090 LOC_Os01g70100 LOC_Os01g70110 LOC_Os01g70120 LOC_Os01g70130 LOC_Os01g70150 LOC_Os01g70170 LOC_Os01g70220 LOC_Os01g70320 LOC_Os01g70330 LOC_Os01g70360 LOC_Os01g70370 LOC_Os01g70430 LOC_Os01g70450 LOC_Os01g70525 LOC_Os01g70590 LOC_Os01g70660 LOC_Os01g70750 LOC_Os01g70800 LOC_Os01g70820 LOC_Os01g70880 LOC_Os01g71020 LOC_Os01g71040

Regulon: LOC_Os01g66590 targets
